Organism: Zea mays CML333
Source: MaizeGDB_E2P2_CML333 E2P2 pathway table (computationally predicted pathway/genome database)

Reactions in order:
1. S-adenosyl-L-methionine + (2S)-naringenin => (2S)-sakuranetin + S-adenosyl-L-homocysteine + H+ (EC 2.1.1.232)
   enzyme: naringenin 7-O-methyltransferase, encoded by Zm00026ab402170

Genes (1): Zm00026ab402170

The pathway described above is: sakuranetin biosynthesis

Identifier: PWY-5116
Pathway class: Flavanone Biosynthesis; Flavonoid Phytoalexin Biosynthesis
Linked pathways: (2S)-naringenin -> flavonoid biosynthesis
Expected taxonomic range: Magnoliopsida
Expected taxonomic range: Magnoliopsida
References: PMID 15388982, 12596847, 10803956, 10975503, 9013895, 15907692, 12943774, 8987602, 8651913, 10814825, 12576658

Summary (from the reference record of this pathway):
General background: Sakuranetin (5,4'-dihydroxy-7-methoxyflavanone), an flavonoid phytoalexin belongs to a biosynthetic diverse group of compounds involved in the self-defense system of rice against fungal attacks. Besides the phenylpropanoid derivative sakuranetin the other phytoalexins of importance in rice are diterpenes (diterpene phytoalexins precursors biosynthesis) such as momilactone A, oryzalexin A and phytocassane A [PMID 15388982]. The antifungal activity of sakuranetin against Magnaporthe grisea (anamorph, Pyricularia oryzae) the agent of blast, a fungal rice disease causing yield losses up to 50% worldwide was significantly higher than its direct precursor naringenin. Sakuranetin is a highly inducible compound being formed after UV-irradiation [PMID 12596847], methionine application and wounding [PMID 10803956], jasmonic acid, CuCl2 and the phytotoxin coronatine [PMID 10975503], treatment with (-)-enantiomers of jasmonate-amino acid-conjugates, e.g. (-)-jasmonoyl-L-phenylalanine [PMID 9013895] and after fungal infection [PMID 12596847] [PMID 15907692]. However, sakuranetin is not restricted to rice and has also been found in other plants executing a similar function as a phytoalexin [PMID 12943774]. About the pathway: Sakuranetin is catalyzed by the naringenin 7-O-methyltransferase from naringenin using S-adenosyl-L-methionine as methyl group donor. The 7-O-methylation has been discussed as the fungi-toxic principle since naringenin itself does not exhibit mentionable anti-fungal activities. It has been demonstrated that introducing a methyl group to the 7-O-position of the flavonoid A-ring of potential phytoalexins such as apigeninidin considerably increased the fungicidal activity [PMID 8987602]. The naringenin 7-O-methyltransferase (NOMT) catalyzing the formation of sakuranetin has been purified from Oryza sativa and characterized with regard to physical properties and kinetic parameters [PMID 8651913] [PMID 10814825]. Besides naringenin other flavanones such as luteolin and apigenin (see luteolin biosynthesis) were accepted as substrates with comparable turnover rates but isoflavanones, dihydroflavonols and phenylpropanoid acids, e.g. caffeic acid were not [PMID 10814825]. The degradation of sakuranetin has been far less investigated. The metabolism of sakuranetin by the filamentous fungi Cunninghamella elegans yielded both naringenin and its 4'-sulfate derivative indicating that the fungus is able to demethylate at the 7-O-position of the flavanone A ring followed by sulfation of the 4'-position in ring B [PMID 12576658].
